# transport > phosphate;transport > sugars

Organism: Chlamydomonas reinhardtii
Source: MapMan bin assignment (MapMan 3, JGI v5.5)

Genes assigned to this bin (6):
- CHLRE_16g663600v5 (uncharacterized protein)
- CHLRE_08g379550v5 (uncharacterized protein)
- CHLRE_09g399141v5 (uncharacterized protein)
- CHLRE_16g675300v5 (uncharacterized protein)
- CHLRE_12g515750v5 (uncharacterized protein)
- CHLRE_03g187050v5 (uncharacterized protein)

Parent bin: transport > phosphate;transport
